DTDP-L-rhamnose biosynthesis in Actinokineospora cianjurensis

Class: Carbohydrate biosynthesis. Proteins placed by automatic annotation (unreviewed entries).

Other members. Genes: CLV68_6606 (A0A421AUU9), CLV68_1561 (A0A421B937)
